L-valine biosynthesis in Lentzea flaviverrucosa

Class: Amino-acid biosynthesis. Proteins placed by automatic annotation (unreviewed entries).

Sub-pathway: L-valine from pyruvate
Step 1 of 4: acetolactate synthase (EC 2.2.1.6). Genes: SAMN05216195_106144 (A0A1H9R5E2), SAMN05216195_106143 (A0A1H9R5P4), SAMN05216195_115215 (A0A1H9XKX8), SAMN05216195_115216 (A0A1H9XL59)
  2 pyruvate + H(+) = (2S)-2-acetolactate + CO2 [RHEA:25249]
Step 2 of 4: ketol-acid reductoisomerase (NADP(+)) (EC 1.1.1.86); ketol-acid reductoisomerase [NAD(P)(+)] (EC 1.1.1.383). Genes: ilvC (SAMN05216195_106142, A0A1H9R5W7)
  (2R)-2,3-dihydroxy-3-methylbutanoate + NADP(+) = (2S)-2-acetolactate + NADPH + H(+) [RHEA:22068]
  (2R,3R)-2,3-dihydroxy-3-methylpentanoate + NADP(+) = (S)-2-ethyl-2-hydroxy-3-oxobutanoate + NADPH + H(+) [RHEA:13493]
Step 3 of 4: dihydroxy-acid dehydratase (EC 4.2.1.9). Genes: ilvD (SAMN05216195_106147, A0A1H9R8A9)
  (2R)-2,3-dihydroxy-3-methylbutanoate = 3-methyl-2-oxobutanoate + H2O [RHEA:24809]
  (2R,3R)-2,3-dihydroxy-3-methylpentanoate = (S)-3-methyl-2-oxopentanoate + H2O [RHEA:27694]
Step 3 of 4: dihydroxy-acid dehydratase (EC 4.2.1.9). Genes: ilvD (SAMN05216195_103460, A0A1H9K3I5)
  (2R,3R)-2,3-dihydroxy-3-methylpentanoate = (S)-3-methyl-2-oxopentanoate + H2O [RHEA:27694]
  (2R)-2,3-dihydroxy-3-methylbutanoate = 3-methyl-2-oxobutanoate + H2O [RHEA:24809]
Step 4 of 4: branched-chain-amino-acid transaminase (EC 2.6.1.42). Genes: SAMN05216195_102608 (A0A1H9GMG1)
  L-leucine + 2-oxoglutarate = 4-methyl-2-oxopentanoate + L-glutamate [RHEA:18321]
  L-valine + 2-oxoglutarate = 3-methyl-2-oxobutanoate + L-glutamate [RHEA:24813]
  L-isoleucine + 2-oxoglutarate = (S)-3-methyl-2-oxopentanoate + L-glutamate [RHEA:24801]
Step 4 of 4: branched-chain-amino-acid transaminase (EC 2.6.1.42). Genes: SAMN05216195_115272 (A0A1H9XLW9)
  L-isoleucine + 2-oxoglutarate = (S)-3-methyl-2-oxopentanoate + L-glutamate [RHEA:24801]
  L-valine + 2-oxoglutarate = 3-methyl-2-oxobutanoate + L-glutamate [RHEA:24813]
  L-leucine + 2-oxoglutarate = 4-methyl-2-oxopentanoate + L-glutamate [RHEA:18321]
